EMBL GEMs Oceanimonas smirnovii ATCC BAA 899: Vitamins and Cofactor Biosynthesis
Organism: Oceanimonas smirnovii ATCC BAA 899
4 reactions and 2 genes.
The model file names no subsystems; reactions are grouped by the subsystem or pathway that their identifiers have in BiGG, VMH, KEGG or MetaCyc, so a group may be only a fragment of its pathway.

1. Acyl Carrier Protein Synthase, EC 3.6.1.-
   CoA + H2O -> 2 H+ + Pantetheine 4'-phosphate + Adenosine 3',5'-bisphosphate  (cytosol)
   Genes: WP_019933777.1

2. Hydroxymethylpyrimidine kinase (CTP)
   4-Amino-5-hydroxymethyl-2-methylpyrimidine + CTP -> 4-Amino-2-methyl-5-phosphomethylpyrimidine + CDP + H+  (cytosol)
   Genes: WP_019934660.1

3. Hydroxymethylpyrimidine kinase (UTP)
   4-Amino-5-hydroxymethyl-2-methylpyrimidine + UTP -> 4-Amino-2-methyl-5-phosphomethylpyrimidine + H+ + UDP  (cytosol)
   Genes: WP_019934660.1

4. Hydroxymethylpyrimidine kinase (GTP)
   4-Amino-5-hydroxymethyl-2-methylpyrimidine + GTP -> 4-Amino-2-methyl-5-phosphomethylpyrimidine + GDP + H+  (cytosol)
   Genes: WP_019934660.1

Genes: WP_019933777.1, WP_019934660.1